Glyoxylate and dicarboxylate metabolism - Bipolaris sorokiniana
KEGG pathway bsc00630
Organism: Bipolaris sorokiniana (Eukaryotes > Fungi > Ascomycetes > Dothideomycetes)
The steps and any description are KEGG's general ones. This genome's genes are matched to them by orthology.
Class: Metabolism > Carbohydrate metabolism

## Glyoxylate cycle (module M00012, complete in this genome)
1) Acetyl-CoA + Oxaloacetate <=> Citrate. Citrate + CoA <=> Acetyl-CoA + H2O + Oxaloacetate (R00351, EC 2.3.3.1). Catalysed by citrate synthase: COCSADRAFT_76504, COCSADRAFT_258604.
2) Citrate <=> cis-Aconitate. Citrate <=> cis-Aconitate + H2O (R01325, EC 4.2.1.3). Catalysed by aconitate hydratase: COCSADRAFT_135242.
3) cis-Aconitate <=> Isocitrate. Isocitrate <=> cis-Aconitate + H2O (R01900, EC 4.2.1.3). Catalysed by aconitate hydratase: COCSADRAFT_135242.
4) Isocitrate => Glyoxylate. Isocitrate <=> Succinate + Glyoxylate (R00479, EC 4.1.3.1). Catalysed by isocitrate/methylisocitrate lyase: COCSADRAFT_32717, COCSADRAFT_186198.
5) Acetyl-CoA + Glyoxylate <=> (S)-Malate. (S)-Malate + CoA <=> Acetyl-CoA + H2O + Glyoxylate (R00472, EC 2.3.3.9). Catalysed by malate synthase: COCSADRAFT_31909.
6) (S)-Malate <=> Oxaloacetate. (S)-Malate + NAD+ <=> Oxaloacetate + NADH + H+ (R00342, EC 1.1.1.37). Catalysed by malate dehydrogenase: COCSADRAFT_38228, COCSADRAFT_34301.

## Photorespiration (module M00532, partly present)
1) D-Ribulose 1,5-bisphosphate => 2-Phosphoglycolate + 3-Phospho-D-glycerate. Reaction R03140. No gene is listed for this step.
2) 2-Phosphoglycolate => Glycolate. Reaction R01334. No gene is listed for this step.
3) Glycolate + Oxygen <=> Glyoxylate + Hydrogen peroxide. Reaction R00475. No gene is listed for this step.
4) Hydrogen peroxide => Oxygen. 2 Hydrogen peroxide <=> Oxygen + 2 H2O (R00009, EC 1.11.1.6). Catalysed by catalase: COCSADRAFT_92915, COCSADRAFT_40886, COCSADRAFT_139339, COCSADRAFT_24653.
5) From the product of step 3: Glyoxylate + L-Glutamate => 2-Oxoglutarate + Glycine. Glycine + 2-Oxoglutarate <=> Glyoxylate + L-Glutamate (R00372, EC 2.6.1.44). Catalysed by alanine-glyoxylate transaminase / serine-glyoxylate transaminase / serine-pyruvate transaminase: COCSADRAFT_38594.
  Alternative to step 5: Glyoxylate => Glycine. L-Alanine + Glyoxylate <=> Pyruvate + Glycine (R00369, EC 2.6.1.44). Catalysed by alanine-glyoxylate transaminase / serine-glyoxylate transaminase / serine-pyruvate transaminase: COCSADRAFT_38594.
6) Glycine => L-Serine. 5,10-Methylenetetrahydrofolate + Glycine + H2O <=> Tetrahydrofolate + L-Serine (R00945, EC 2.1.2.1). Catalysed by glycine hydroxymethyltransferase: COCSADRAFT_33708, COCSADRAFT_35117.
7) L-Serine + Glyoxylate <=> Hydroxypyruvate + Glycine (R00588, EC 2.6.1.45). Catalysed by alanine-glyoxylate transaminase / serine-glyoxylate transaminase / serine-pyruvate transaminase: COCSADRAFT_38594.
8) Hydroxypyruvate => D-Glycerate. D-Glycerate + NAD+ <=> Hydroxypyruvate + NADH + H+ (R01388, EC 1.1.1.26, 1.1.1.81). Catalysed by glyoxylate reductase: COCSADRAFT_39975; glyoxylate/hydroxypyruvate reductase: COCSADRAFT_32351. Alternatively: D-Glycerate + NADP+ <=> Hydroxypyruvate + NADPH + H+ (R01392, EC 1.1.1.79, 1.1.1.81). Catalysed by glyoxylate/hydroxypyruvate reductase: COCSADRAFT_32351.
9) D-Glycerate => 3-Phospho-D-glycerate. ATP + D-Glycerate <=> ADP + 3-Phospho-D-glycerate (R01514, EC 2.7.1.31). Catalysed by D-glycerate 3-kinase: COCSADRAFT_33364.
10) From the product of step 7: Glycine => Ammonia. Glycine + Tetrahydrofolate + NAD+ <=> 5,10-Methylenetetrahydrofolate + Ammonia + CO2 + NADH + H+ (R01221, EC 1.4.1.27). Catalysed by glycine cleavage system P protein (glycine dehydrogenase): COCSADRAFT_97696; glycine cleavage system T protein (aminomethyltransferase): COCSADRAFT_183377; glycine cleavage system H protein: COCSADRAFT_36470.

## Further reactions
  Acetyl-CoA => Acetoacetyl-CoA. 2 Acetyl-CoA <=> CoA + Acetoacetyl-CoA (R00238, EC 2.3.1.9). Catalysed by acetyl-CoA C-acetyltransferase: COCSADRAFT_38201, COCSADRAFT_32931.
  Formate <=> CO2. Formate + NAD+ <=> H+ + CO2 + NADH (R00519, EC 1.17.1.9). Catalysed by formate dehydrogenase: COCSADRAFT_102003.
  Oxalate => Oxalyl-CoA. ATP + Oxalate + CoA <=> AMP + Diphosphate + Oxalyl-CoA (R01558, EC 6.2.1.8). Catalysed by oxalate---CoA ligase: COCSADRAFT_38577.
  Glycolate <=> Glyoxylate. Glycolate + NADP+ <=> Glyoxylate + NADPH + H+ (R00465, EC 1.1.1.79). Catalysed by glyoxylate/hydroxypyruvate reductase: COCSADRAFT_32351.
  Glycolate <=> Glyoxylate. Glycolate + NAD+ <=> Glyoxylate + NADH + H+ (R00717, EC 1.1.1.26). Catalysed by glyoxylate reductase: COCSADRAFT_39975.
  L-Glutamate => L-Glutamine. ATP + L-Glutamate + Ammonia <=> ADP + Orthophosphate + L-Glutamine (R00253, EC 6.3.1.2). Catalysed by glutamine synthetase: COCSADRAFT_31828, COCSADRAFT_249815.
  D-Glycerate => 2-Phospho-D-glycerate. D-Glycerate + ATP <=> 2-Phospho-D-glycerate + ADP (R08572, EC 2.7.1.165). Catalysed by glycerate 2-kinase: COCSADRAFT_257942.
  Acetate => Acetyl-CoA. ATP + Acetate + CoA <=> AMP + Diphosphate + Acetyl-CoA (R00235, EC 6.2.1.1). Catalysed by acetyl-CoA synthetase: COCSADRAFT_208038, COCSADRAFT_315683.
  4-Hydroxy-2-oxoglutarate <=> Pyruvate + Glyoxylate (R00470, EC 4.1.3.16). Catalysed by 4-hydroxy-2-oxoglutarate aldolase: COCSADRAFT_271752, COCSADRAFT_335849, COCSADRAFT_33387.
  N-Formylderivatives => Formate. Formamide + H2O <=> Formate + Ammonia (R00524, EC 3.5.1.49). Catalysed by formamidase: COCSADRAFT_83995.
  N-Formylderivatives => Formate. 10-Formyltetrahydrofolate + H2O <=> Formate + Tetrahydrofolate (R00944, EC 3.5.1.10). Catalysed by formyltetrahydrofolate deformylase: COCSADRAFT_40099.
  N-Formylderivatives => Formate. L-Formylkynurenine + H2O <=> Formate + L-Kynurenine (R01959, EC 3.5.1.9). Catalysed by kynurenine formamidase: COCSADRAFT_279661.

## Modules complete in this genome
  Glyoxylate cycle (M00012)
